# Secondary metabolism > phenolics > p-coumaroyl-CoA biosynthesis > cinnamate 4-hydroxylase (C4H)

Organism: Tripterygium wilfordii
Source: MapMan bin assignment (PLAZA 5.0)

Genes assigned to this bin (2):
- TWI75G0178
- TWI79G0979

Identifier: 9.2.1.2
Parent bin: Secondary metabolism > phenolics > p-coumaroyl-CoA biosynthesis
